Molybdopterin biosynthesis in Acetoanaerobium sticklandii DSM 519

Class: Cofactor biosynthesis. Proteins placed by automatic annotation (unreviewed entries).

Member: molybdopterin molybdotransferase (EC 2.10.1.1). Genes: moeA (CLOST_0836, E3PWZ6)
  adenylyl-molybdopterin + molybdate = Mo-molybdopterin + AMP + H(+) [RHEA:35047]
Member: GTP 3',8-cyclase (EC 4.1.99.22). Genes: moaA (CLOST_1661, E3PSC7)
  GTP + AH2 + S-adenosyl-L-methionine = (8S)-3',8-cyclo-7,8-dihydroguanosine 5'-triphosphate + 5'-deoxyadenosine + L-methionine + A + H(+) [RHEA:49576]
Member: cyclic pyranopterin monophosphate synthase (EC 4.6.1.17). Genes: moaC (CLOST_0477, E3PVP0)
  (8S)-3',8-cyclo-7,8-dihydroguanosine 5'-triphosphate = cyclic pyranopterin phosphate + diphosphate [RHEA:49580]
Other members. Genes: CLOST_1662 (E3PSC8)
